2315334.3 (emmamglass/ProbioticsAndWomensHealth), a genome-scale metabolic model of Helicobacter burdigaliensis: subsystems with one or two reactions
The model file names no subsystems; reactions are grouped by the subsystem or pathway that their identifiers have in BiGG, VMH, KEGG or MetaCyc, so a group may be only a fragment of its pathway.
The model names genes by KEGG entries, such as apr:Apre_0330. These are probably homologs, not this organism's own genes.

Glycerolipid metabolism
1. ATP:1,2-diacylglycerol 3-phosphotransferase, EC 2.7.1.107
   1,2-Diacyl-sn-glycerol + ATP <-> 1,2-diacyl-sn-glycerol 3-phosphate + ADP + H+  (cytosol)
   Genes: apr:Apre_0330 or ccun:CCUN_1600
2. UDPglucose:1,2-diacylglycerol 3-D-glucosyltransferase, EC 2.4.1.157, 2.4.1.336
   UDP-glucose + 1,2-Diacyl-sn-glycerol <-> Glcbeta1->3acyl2Gro + UDP  (cytosol)
   Genes: mpz:Marpi_0366

Benzoate degradation
1. 4-Carboxymuconolactone carboxy-lyase, EC 4.1.1.44
   4-Carboxymuconolactone + H+ -> 3-oxoadipate-enol-lactone + CO2  (cytosol)
   Genes: cjn:ICDCCJ07001_1471 or hhm:BN341_12140 or fmi:F0R74_09860 or bsa:Bacsa_1222

Pentose and glucuronate interconversions
1. GALU, EC 2.7.7.9
   UTP + Glucose-1-phosphate <-> PPi + UDP-glucose  (cytosol)
   Genes: had:CDV25_04070

Biosynthesis of unsaturated fatty acids
1. rxn07573, EC 1.1.1.-
   3-Oxostearoyl-CoA + NADPH + H+ <-> 3-Hydroxystearoyl-CoA + NADP  (cytosol)
   Genes: pmx:PERMA_1399 or euu:ADJ67_02875 or had:CDV25_03390

molybdenum cofactor biosynthesis
1. ATP:molybdopterin adenylyltransferase, EC 2.7.7.75
   Molybdopterin + ATP <-> 5'-O-{[({[(5aR,8R,9aR)-2-amino-4-oxo-6-sulfanyl-7-sulfido-3,5,5a,8,9a,10-hexahydro-4H-pyrano[3,2-g]pteridin-8-yl]methoxy}phosphinato)oxy]phosphinato}adenosine + PPi  (cytosol)
   Genes: had:CDV25_03095 or rpne:NCTC8284_03738
2. Adenylyl-Molybdopterin:Molybdate Molybdate Transferase (Amp-Forming), EC 2.10.1.1
   Molybdate + 5'-O-{[({[(5aR,8R,9aR)-2-amino-4-oxo-6-sulfanyl-7-sulfido-3,5,5a,8,9a,10-hexahydro-4H-pyrano[3,2-g]pteridin-8-yl]methoxy}phosphinato)oxy]phosphinato}adenosine + H+ <-> Mo-molybdopterin + H2O + AMP  (cytosol)
   Genes: iva:Isova_2221 or aai:AARI_04680 or had:CDV25_07400 or had:CDV25_05435

S-methyl-5'-thioadenosine degradation III
1. S-Methyl-5'-Thioadenosine Amidohydrolase, EC 3.5.4.31
   5-Methylthioadenosine + H2O + H+ <-> 5'-Deoxy-5'-methylthioinosine + NH3  (cytosol)
   Genes: snu:SPNA45_00847

Caprolactam degradation
1. epsilon-Caprolactone lactonohydrolase, EC 3.1.1.-, 3.1.1.17
   2-Oxepanone + H2O -> 6-Hydroxyhexanoate + H+  (cytosol)
   Genes: lmoi:VV02_08280 or mei:Msip34_0903

superpathway of (Kdo)2-lipid A biosynthesis
1. D-Arabinose-5-Phosphate Aldose-Ketose-Isomerase, EC 5.3.1.13
   D-Ribulose5-phosphate <-> D-Arabinose5-phosphate  (cytosol)
   Genes: had:CDV25_08890

Ascorbate and aldarate metabolism
1. L-Gulono-1,4-lactone lactonohydrolase, EC 3.1.1.17, 3.1.1.25
   L-Gulonolactone + H2O <-> Gulonate + H+  (cytosol)
   Genes: mei:Msip34_0903

Aminoacyl-tRNA biosynthesis
1. Glu-Trna(Gln):L-Glutamine Amido-Ligase(Adp-Forming), EC 6.3.5.7
   Glu-tRNA(Gln) + H2O + ATP + L-Glutamine <-> Gln-tRNA(Gln) + ADP + Phosphate + L-Glutamate + H+  (cytosol)
   Genes: had:CDV25_04180 or had:CDV25_01995 or hcp:HCN_1685
2. Asp-tRNA(Asn):L-glutamine amido-ligase (ADP-forming), EC 6.3.5.6
   Asn-tRNA(Asn) + ADP + Phosphate + L-Glutamate + 2 H+ <-> Asp-tRNA(Asn) + H2O + ATP + L-Glutamine  (cytosol)
   Genes: had:CDV25_04180 or had:CDV25_01995 or hcp:HCN_1685

Chloroalkane and chloroalkene degradation
1. Reduced Ferredoxin:Acetylene Oxidoreductase (Atp-Hydrolysing), EC 1.18.6.1
   Ethyne + H2O + ATP + H+ + Reducedferredoxin <-> Ethylene + ADP + Phosphate + Oxidizedferredoxin  (cytosol)
   Genes: sele:ADJ74_07600 or ccel:CCDG5_0850 or ctyk:CTK_C15030
2. cis-3-Chloro-2-propene-1-ol:NAD+ oxidoreductase, EC 1.1.1.1
   cis-3-Chloro-2-propene-1-ol + NAD <-> cis-3-Chloroallyl aldehyde + NADH + H+  (cytosol)
   Genes: xyl:ET495_11770

Inositol phosphate metabolism
1. D-Chiro-Inositol:Nad+ Oxidoreductase, EC 1.1.1.18, 1.1.1.369
   (+)-chiro-inositol + NAD <-> (2R,3R,4S,5S,6R)-2,3,4,5,6-pentahydroxycyclohexanone + NADH + H+  (cytosol)
   Genes: tta:Theth_1086

Taurine and hypotaurine metabolism
1. Acetate Kinase (Ec:2.7.2.1), EC 2.7.2.15
   ATP + Acetate <-> Acetylphosphate + ADP  (cytosol)
   Genes: had:CDV25_00995
2. Acetyl-Coa:Phosphate Acetyltransferase, EC 2.3.1.8
   Phosphate + Acetyl-CoA <-> CoA + Acetylphosphate  (cytosol)
   Genes: had:CDV25_01000

Drug metabolism - other enzymes
1. 6-thioinosine 5'-monophosphate:NAD+ oxidoreductase, EC 1.1.1.205
   6-Thioinosine 5'-monophosphate + H2O + NAD <-> 6-Thioxanthine 5'-monophosphate + NADH + H+  (cytosol)
   Genes: had:CDV25_04175
2. 6-Thioxanthine 5'-Monophosphate:L-Glutamine Amido-Ligase (Amp-Forming), EC 6.3.5.2
   H2O + ATP + L-Glutamine + 6-Thioxanthine 5'-monophosphate <-> 6-Thioguanosine monophosphate + PPi + AMP + L-Glutamate + 3 H+  (cytosol)
   Genes: chv:CHELV3228_0390

Starch and sucrose metabolism
1. UDP glucuronic epimerase, EC 5.1.3.6
   UDPglucuronate <-> UDPgalacturonate  (cytosol)
   Genes: deo:CAY53_10930 or had:CDV25_05420

Galactose metabolism
1. 4-epimerase, EC 5.1.3.2
   UDP-glucose <-> UDP-galactose  (cytosol)
   Genes: had:CDV25_09330
2. UDPglucose:alpha-D-galactose-1-phosphate uridylyltransferase, EC 2.7.7.12
   D-Galactose 1-phosphate + UDP-glucose <-> UDP-galactose + Glucose-1-phosphate  (cytosol)
   Genes: kol:Kole_1921

superpathway of seleno-compound metabolism
1. O3-Acetyl-L-serine acetate-lyase (adding hydrogen sulfide), EC 2.5.1.47
   O-Acetyl-L-serine + Selenide <-> Selenocysteine + Acetate  (cytosol)
   Genes: had:CDV25_00700 or cbut:ATN24_11125 or csr:Cspa_c17650

Kdo transfer to lipid IVA III (Chlamydia)
1. Cmp-3-Deoxy-D-Manno-Oct-2-Ulosonate:(Kdo)2-Lipid Iva 3-Deoxy-D-Manno-Oct-2-Ulosonate Transferase [(2->8) Glycosidic Bond-Forming], EC 2.4.99.14
   CMP-KDO + kdo2-lipid iva <-> Kdo3-lipid IVA + CMP + H+  (cytosol)
   Genes: hor:Hore_18890 or hhl:Halha_2401 or ssam:E3D00_08840 or had:CDV25_09760

Metabolism of xenobiotics by cytochrome P450
1. Trichloroethanol:NAD+ oxidoreductase, EC 1.1.1.1
   Chloral hydrate + NADH + H+ <-> Trichloroethanol + H2O + NAD  (cytosol)
   Genes: xyl:ET495_11770

Naphthalene degradation
1. Alcohol:Nad+ Oxidoreductase, EC 1.1.1.1
   (2-Naphthyl)methanol + NAD <-> 2-Naphthaldehyde + NADH + H+  (cytosol)
   Genes: xyl:ET495_11770
2. 1-Hydroxymethylnaphthalene:Nad+ Oxidoreductase, EC 1.1.1.1
   1-Naphthalenemethanol + NAD <-> 1-Naphthaldehyde + NADH + H+  (cytosol)
   Genes: xyl:ET495_11770

Fatty Acid Degradation
1. primary_alcohol:NAD+ oxidoreductase, EC 1.1.1.1, 1.1.1.71
   1-Alcohol + NAD <-> RCHO + NADH + H+  (cytosol)
   Genes: xyl:ET495_11770

Retinol metabolism
1. Retinol Dehydrogenase, EC 1.1.1.1, 1.1.1.105
   Retinol + NAD <-> Retinal + NADH + H+  (cytosol)
   Genes: xyl:ET495_11770

Butirosin and neomycin biosynthesis
1. FMN reductase, EC 1.5.1.-, 1.5.1.29, 1.5.1.38
   NADPH + FMN + H+ <-> NADP + FMNH2  (cytosol)
   Genes: arh:AHiyo8_35660

N-Glycan biosynthesis
1. GDPmannose:dolichyl-phosphate O-beta-D-mannosyltransferase, EC 2.4.1.83
   Dolichyl phosphate + H+ + GDP-mannose <-> Dolichyl phosphate D-mannose + GDP  (cytosol)
   Genes: mjh:JH146_0051

Styrene degradation
1. Acrylamidase, EC 3.5.1.4
   Acrylamide + H2O -> Acrylate + NH3  (cytosol)
   Genes: lagg:B0E33_10030
2. NIT2 (NITRILASE 2), EC 3.5.5.1
   NH3 + PACT -> Benzyl cyanide + 2 H2O + H+  (cytosol)
   Genes: had:CDV25_01765

Lysine degradation
1. glutarate-semialdehyde:NAD+ oxidoreductase, EC 1.2.1.20
   5-Oxopentanoate + H2O + NAD <-> Glutarate + NADH + 2 H+  (cytosol)
   Genes: had:CDV25_08370

Sphingolipid metabolism
1. Sulfatide sulfohydrolase, EC 3.1.6.1, 3.1.6.8
   Sulfatide + H2O <-> Cerebroside + Sulfate + H+  (cytosol)
   Genes: str:Sterm_2100

Steroid hormone biosynthesis
1. Estrone 3-sulfate sulfohydrolase, EC 3.1.6.1, 3.1.6.2
   Estrone 3-sulfate + H2O -> Estrone + Sulfate + H+  (cytosol)
   Genes: str:Sterm_2100

Cyanoamino acid metabolism
1. alpha-Aminopropiononitrile aminohydrolase, EC 3.5.5.1
   alpha-Aminopropiononitrile + 2 H2O + H+ <-> NH3 + D-Alanine  (cytosol)
   Genes: had:CDV25_01765
2. gamma-Amino-gamma-cyanobutanoate aminohydrolase, EC 3.5.5.1
   4-Amino-4-cyanobutanoic acid + 2 H2O <-> NH3 + D-Glutamate  (cytosol)
   Genes: had:CDV25_01765

cyanate degradation
1. Carbonic acid hydro-lyase, EC 4.2.1.1
   H+ + H2CO3 <-> H2O + CO2  (cytosol)
   Genes: had:CDV25_04140

Biosynthesis of ansamycins
1. 1-deoxy-1-imino-D-erythrose 4-phosphate synthase, EC 2.2.1.1
   Aminofructose 6-phosphate + ribose-5-phosphate <-> Iminoerythrose 4-phosphate + Sedoheptulose7-phosphate  (cytosol)
   Genes: had:CDV25_03410

Carbon fixation in photosynthetic organisms
1. Transketolase, Putative, EC 2.2.1.1
   D-fructose-6-phosphate + Glyceraldehyde3-phosphate <-> D-Xylulose5-phosphate + D-Erythrose4-phosphate  (cytosol)
   Genes: had:CDV25_03410
2. Sedoheptulose 1,7-Bisphosphate D-Glyceraldehyde-3-Phosphate-Lyase, EC 4.1.2.-, 4.1.2.13
   Glycerone-phosphate + D-Erythrose4-phosphate <-> Sedoheptulose 1,7-bisphosphate  (cytosol)
   Genes: had:CDV25_01550

Phosphonate and phosphinate metabolism
1. Phosphoenolpyruvate 2,3-phosphonomutase, EC 5.4.2.9
   3-Phosphonopyruvate -> Phosphoenolpyruvate + H+  (cytosol)
   Genes: nio:NITINOP_0319

Toluene degradation
1. 4-cresol:acceptor oxidoreductase (methyl-hydroxylating), EC 1.17.99.1
   p-Cresol + H2O + 4 Oxidizedferredoxin <-> p-Hydroxybenzaldehyde + 4 H+ + 4 Reducedferredoxin  (cytosol)
   Genes: actn:L083_7156

pyruvate fermentation to acetate and lactate I
1. Pyruvate Dehydrogenase, EC 1.2.1.-, 1.2.1.M10, 1.2.4.1
   NAD + CoA + Pyruvate <-> NADH + CO2 + Acetyl-CoA  (cytosol)
   Genes: sdi:SDIMI_v3c07890

superpathway of cytosolic glycolysis (plants), pyruvate dehydrogenase and TCA cycle
1. 2-Oxoglutarate dehydrogenase complex, EC 1.2.1.M9, 1.2.4.2, 1.8.1.4
   NAD + CoA + 2-Oxoglutarate <-> NADH + CO2 + Succinyl-CoA  (cytosol)
   Genes: sdi:SDIMI_v3c07890

Polyketide sugar unit biosynthesis
1. Dtdp-3-Amino-3,4,6-Trideoxy-D-Glucose:2-Oxoglutarate Aminotransferase, EC 2.6.1.-
   dTDP-3-oxo-4,6-dideoxy-D-glucose + L-Glutamate <-> dTDP-3-amino-3,4,6-trideoxy-D-glucose + 2-Oxoglutarate  (cytosol)
   Genes: sen:SACE_0734

Biosynthesis of type II polyketide products
1. R09354
   Plicamycin -> 4'-keto-mithramycin + 2 H+  (cytosol)
   Genes: ag:CAK50787

capsaicin biosynthesis
1. rxn41088_c
   Isobutyryl-CoA + 9 NADPH + 8 H+ + 2 Malonyl-acyl-carrierprotein- <-> (E)-8-methyl-6-nonenoate + 5 H2O + 9 NADP + CoA + 2 ACP  (cytosol)
2. RXN-8926
   3 H2O + H+ + Isobutyryl-CoA + 2 Malonyl-acyl-carrierprotein- <-> 4 O2 + CoA + 2 ACP + (E)-8-methyl-6-nonenoate  (cytosol)

poly(ribitol phosphate) wall teichoic acid biosynthesis I (B. subtilis)
1. Udp-N-Acetyl-D-Mannosamine:N-Acetyl-Beta-D-Glucosaminyldiphosphoundecaprenol Beta-1,4-N-Acetylmannosaminyltransferase, EC 2.4.1.187
   Undecaprenyl diphospho N-acetyl-glucosamine + UDP-N-acetyl-D-mannosamine <-> N-Acetyl-beta-D-mannosaminyl-1,4-N-acetyl-D- glucosaminyldiphosphoundecaprenol + UDP  (cytosol)

4-aminophenol degradation
1. benzene-1,4-diol synthase, EC 3.5.4.-
   p-Aminophenol + H2O + H+ <-> NH3 + Quinol  (cytosol)

nitrate reduction I (denitrification)
1. nitrate transport in via nitrite antiport
   Nitrate [extracellular] + Nitrite [extracellular] <-> Nitrite [cytosol] + Nitrate [cytosol]

archaetidylserine and archaetidylethanolamine biosynthesis
1. rxn45744_c
   (2S)-2,3-bis{[(3R,7R,11R)-3,7,11,15-tetramethylhexadecyl]oxy}propyl phosphate + 16 Oxidized-ferredoxins <-> 2,3-Bis-O-(geranylgeranyl)glycerol 1-phosphate + 16 H+ + 16 Reduced-ferredoxins  (cytosol)
2. rxn46348_c, EC 1.3.1.101
   8 NAD(P)+ + (2S)-2,3-bis{[(3R,7R,11R)-3,7,11,15-tetramethylhexadecyl]oxy}propyl phosphate <-> 8 NADH-P-OR-NOP + 8 H+ + 2,3-Bis-O-(geranylgeranyl)glycerol 1-phosphate  (cytosol)

oleoresin monoterpene volatiles biosynthesis
1. (-)-Beta-Phellandrene Synthase, EC 4.2.3.52
   Geranyldiphosphate -> (-)-beta-Phellandrene + PPi + H+  (cytosol)

rubber biosynthesis
1. Farnesyl Diphosphate:Isopentenyl Diphosphate Farnesyl Cistransferase, EC 2.5.1.-
   Isopentenyldiphosphate + Farnesyldiphosphate -> trans,trans,cis-Geranylgeranyl diphosphate + PPi + H+  (cytosol)

Bisphenol degradation
1. 4-Hydroxyphenylacetate Hydrolase, EC 3.1.1.-, 3.1.1.2
   H2O + 4-Hydroxyphenylacetate <-> Acetate + Quinol  (cytosol)

enterobacterial common antigen biosynthesis
1. Udp-N-Acetyl-D-Glucosamine:Undecaprenyl-Phosphate N-Acetyl-D-Glucosamine Phosphotransferase, EC 2.7.8.33
   UDP-N-acetylglucosamine + Undecaprenylphosphate <-> UMP + Undecaprenyl diphospho N-acetyl-glucosamine  (cytosol)

iron reduction and absorption
1. RXN-9458.ce
   2 Fe2+ [extracellular] <-> 2 Fe2+ [cytosol]

L-lysine biosynthesis I
1. L-Aspartate-4-Semialdehyde Hydro-Lyase (Adding Pyruvate And Cyclizing), EC 4.2.1.52
   Pyruvate + L-Aspartate4-semialdehyde -> Dihydrodipicolinate + 2 H2O + H+  (cytosol)

L-methionine biosynthesis IV (archaea)
1. rxn41427_c, EC 2.8.1.m
   3 H+ + H2S + L-Aspartate4-semialdehyde + 2 Reduced-ferredoxins <-> H2O + Homocysteine + 2 Oxidized-ferredoxins  (cytosol)

9-decynoate biosynthesis
1. acyl-[acyl-carrier-protein] synthetase  (n-C10:0), EC 6.2.1.20
   Decanoate + ATP + ACP <-> PPi + AMP + H+ + Decanoyl-ACP  (cytosol)

nitrogen fixation I (ferredoxin)
1. NITROGENASE-RXN, EC 1.18.6.1
   16 H2O + 16 ATP + N2 + 8 Reduced-ferredoxins <-> 16 ADP + 16 Phosphate + 2 NH3 + 6 H+ + H2 + 8 Oxidized-ferredoxins  (cytosol)